Hydrogen sulfide biosynthesis in Salipaludibacillus neizhouensis

Class: Sulfur metabolism. Proteins placed by automatic annotation (unreviewed entries).

Sub-pathway: sulfite from sulfate
Step 1 of 3: sulfate adenylyltransferase (EC 2.7.7.4). Genes: sat (CR203_00750, A0A3A9K6E8)
  sulfate + ATP + H(+) = adenosine 5'-phosphosulfate + diphosphate [RHEA:18133]
Step 2 of 3: adenylyl-sulfate kinase (EC 2.7.1.25). Genes: cysC (CR203_00745, A0A3A9KGC0)
  adenosine 5'-phosphosulfate + ATP = 3'-phosphoadenylyl sulfate + ADP + H(+) [RHEA:24152]

Sub-pathway: hydrogen sulfide from sulfite (NADPH route)
Step 1 of 1: assimilatory sulfite reductase (NADPH) (EC 1.8.1.2). Genes: cysI (CR203_15255, A0A3A9K2R4)
  hydrogen sulfide + 3 NADP(+) + 3 H2O = sulfite + 3 NADPH + 4 H(+) [RHEA:13801]
